Vegetative structure development

Organism: Arabidopsis halleri
Source: Plant Reactome R-AHA-9031670; GO: developmental vegetative growth (GO:0080186)

Inferred computationally, by protein orthology, from the curated rice pathway; names of forms and residue numbers follow that pathway's proteins.

Parent pathway: Growth and developmental processes
Contains the pathways:
- Root structure development

Members (sub-pathways included) (59): g00101, g00195, g00547, g02055, g02243, g02746, g03077, g03294, g03954, g04035, g04593, g04823, g05287, g05322, g06225, g06562, g07245, g07267, g08528, g09021, g09094, g09293, g09294, g10951, g11221, g11812, g13744, g14992, g15909, g18052, g18054, g18519, g18552, g18734, g21059, g21950, g22183, g22813, g23202, g23384, g23665, g23918, g24225, g24350, g24950, g25681, g25935, g25936, g26167, g26451, g26703, g27251, g27480, g27986, g28005, g28614, g28783, g31570, g32069